EMBL GEMs Mycobacterium iranicum DSM 45541, a genome-scale metabolic model of Mycobacterium iranicum DSM 45541: subsystems with one or two reactions
The model file names no subsystems; reactions are grouped by the subsystem or pathway that their identifiers have in BiGG, VMH, KEGG or MetaCyc, so a group may be only a fragment of its pathway.

Benzoate degradation
1. 3-oxoadipyl-CoA thiolase (3OXCOAT), EC 2.3.1.174
   CoA + 3-Oxoadipyl-CoA => Acetyl-CoA + Succinyl-CoA  (cytosol)
   Genes: WP_024444503.1 or ACZ02S_RS26490 or WP_085174893.1

Urea cycle and metabolism of amino groups
1. 4-Aminobutyraldehyde:NAD+ oxidoreductase (4ABUTD), EC 1.2.1.3
   4-Aminobutanal + H2O + NADP+ => 4-Aminobutanoate + 2 H+ + NADPH  (cytosol)
   Genes: adh

Aminosugars metabolism
1. Phosphoacetylglucosamine mutase (ACGAMPM), EC 5.4.2.3
   N-Acetyl-D-glucosamine 6-phosphate <=> N-Acetyl-D-glucosamine 1-phosphate  (cytosol)
   Genes: WP_085172873.1

Nucleotides and nucleic acids
1. Deoxycytidine kinase (ADADir), EC 2.7.1.145, 2.7.1.213, 2.7.1.74
   ATP + Deoxycytidine => ADP + DCMP + H+  (cytosol)

Nucleotide Metabolism
1. Adenylate kinase (Inorganic triphosphate) (ADK2), EC 2.7.4.3
   AMP + Inorganic triphosphate <=> ADP + Diphosphate  (cytosol)
   Genes: WP_024446228.1
2. CTP synthase  NH3 (CTPS1), EC 6.3.4.2
   ATP + Ammonium + UTP => ADP + CTP + 2 H+ + Phosphate  (cytosol)
   Genes: ACZ02S_RS14620

Purine synthesis
1. Adenosine kinase (ADNK3)
   Adenosine + GTP => AMP + GDP + H+  (cytosol)
   Genes: WP_024445419.1
2. Adenosine kinase (ADNK4)
   Adenosine + DGTP => AMP + DGDP + H+  (cytosol)
   Genes: WP_024445419.1

Transport of unknown mechanism
1. Acetamide transport, extracellular (ADtr)
   Acetamide [extracellular space] <=> Acetamide [cytosol]

Thiamine metabolism
1. 4 amino 5 hydroxymethyl 2 methylpyrimidine synthetase (AHMMPS)
   5-amino-1-(5-phospho-D-ribosyl)imidazole + 2 H+ => 4-Amino-5-hydroxymethyl-2-methylpyrimidine + Glycolaldehyde + Phosphate  (cytosol)
   Genes: WP_085178534.1

IMP Biosynthesis
1. Phosphoribosylaminoimidazole carboxylase (AIRCr), EC 4.1.1.21
   5-amino-1-(5-phospho-D-ribosyl)imidazole + CO2 <=> 5-amino-1-(5-phospho-D-ribosyl)imidazole-4-carboxylate + H+  (cytosol)
   Genes: (ACZ02S_RS07390 and WP_085171922.1) or (WP_085171920.1 and WP_085171922.1)

Ubiquinone Biosynthesis
1. S-adenosylmethione:2-demthylmenaquinone methyltransferase (menaquinone 8) (AMMQT8)
   2-Demethylmenaquinone 8 + S-Adenosyl-L-methionine + H+ => S-Adenosyl-L-homocysteine + Menaquinol 8  (cytosol)
   Genes: ACZ02S_RS04035

Starch metabolism
1. Amylose hydrolysis by alpha-1,4-amylase (AMYLe)
   199 H2O + Amylose (n=300 repeat units, alpha-1,4-glc) => 100 D-Glucose + 100 Maltose  (extracellular space)
   Genes: WP_085177881.1

Glycine, serine and threonine metabolism
1. Betaine-aldehyde dehydrogenase (BETALDHx), EC 1.2.1.8
   Betaine aldehyde + H2O + NAD+ => Glycine betaine + 2 H+ + NADH  (cytosol)
   Genes: WP_085172595.1
2. Glycine-cleavage complex (GCCa), EC 1.4.4.2
   Glycine + H+ + Lipoylprotein => CO2 + S Aminomethyldihydrolipoylprotein  (cytosol)
   Genes: WP_024447003.1

Alternate Carbon and Nitrogen source, Amines and Polyamines Metabolism
1. Betaine-aldehyde dehydrogenase (BETALDHy), EC 1.2.1.8
   Betaine aldehyde + H2O + NADP+ => Glycine betaine + 2 H+ + NADPH  (cytosol)
   Genes: WP_085172595.1
2. CHOLINE-SULFATASE-RXN (CHOLSH), EC 3.1.6.6
   H2O + Choline sulfate => Choline + H+ + Sulfate  (cytosol)
   Genes: WP_085172938.1

Butanoate metabolism
1. R R  butanediol dehydrogenase (BTDD_RR), EC 1.1.1.4
   NAD+ + R R 2 3 Butanediol <=> H+ + NADH + R Acetoin  (cytosol)
   Genes: WP_085173712.1
2. HCO3 equilibration reaction (HCO3E), EC 4.2.1.1
   CO2 + H2O <=> H+ + Bicarbonate  (cytosol)
   Genes: ACZ02S_RS26960 (can also be spontaneous)

Cellulose Metabolism
1. Celluase (CELASE2)
   2 H2O + Cellulose (n=6 repeating units) => 3 Cellobiose  (cytosol)

Transport, ABC system
1. Choline sulfate ABC transporter (CHOLSabc)
   ATP [cytosol] + H2O [cytosol] + Choline sulfate [periplasm] => ADP [cytosol] + H+ [cytosol] + Phosphate [cytosol] + Choline sulfate [cytosol]
   Genes: ACZ02S_RS16955 and ACZ02S_RS16950 and ACZ02S_RS16940
2. Urea transport via ABC system (periplasm) (UREAabcpp)
   ATP [cytosol] + H2O [cytosol] + Urea [periplasm] => ADP [cytosol] + H+ [cytosol] + Phosphate [cytosol] + Urea [cytosol]
   Genes: urtD and urtE and ACZ02S_RS25510 and WP_085177195.1 and urtA

Folate biosynthesis
1. Dihydroneopterin aldolase (DHNPA_1)
   Dihydroneopterin => Glycolaldehyde + 2 Amino 4 hydroxy 6 hydroxymethyl 7 8 dihydropteridine  (cytosol)

UTP/CTP de novo Synthesis
1. DHORD3, EC 1.3.3.1
   (S)-Dihydroorotate + Menaquinone 6 <=> Orotate + Menaquinol 6  (cytosol)
   Genes: WP_085172560.1

Riboflavin metabolism
1. GTP cyclohydrolase II (GTPCII)
   GTP + 3 H2O => Formate + 2 H+ + Diphosphate + 2 5 Diamino 6 hydroxy 4 5 phosphoribosylamino pyrimidine  (cytosol)
   Genes: ACZ02S_RS15840 or WP_085177325.1
2. Diaminohydroxyphosphoribosylaminopyrimidine deaminase (DHPPDA)
   H+ + H2O + 2 5 Diamino 6 hydroxy 4 5 phosphoribosylamino pyrimidine => 5-Amino-6-(5'-phosphoribosylamino)uracil + Ammonium  (cytosol)
   Genes: WP_085177313.1

Methane metabolism
1. Formate dehydrogenase (FDH), EC 1.2.1.2
   Formate + NAD+ => CO2 + NADH  (cytosol)
   Genes: WP_085176655.1 and ACZ02S_RS19540

Wood Ljungadhl Pathway
1. Formate Dehydrogenase(Ferredoxin dependent) (FDH7)
   CO2 + H+ + Ferredoxin (reduced form 4:2) => Formate + Ferredoxin (oxidized form 4:2)  (cytosol)
   Genes: WP_085172651.1 or WP_085175450.1

Photosynthesis
1. Ferredoxin---NADP+ reductase (FNOR), EC 1.18.1.2
   H+ + NADP+ + 2 Reduced ferredoxin <=> NADPH + 2 Oxidized ferredoxin  (cytosol)

Respiratory chain
1. FRDO, EC 1.18.1.2
   NADP+ + Reduced ferredoxin <=> H+ + NADPH + Oxidized ferredoxin  (cytosol)
   Genes: WP_085176694.1 and WP_085176696.1
2. LDH D1 (LDH_D1)
   D-Lactate + Menaquinone 6 => Pyruvate + Menaquinol 6  (cytosol)

One carbon pool by folate
1. Glycine cleavage complex (GCCb), EC 2.1.2.10
   5,6,7,8-Tetrahydrofolate + S Aminomethyldihydrolipoylprotein => 5,10-Methylenetetrahydrofolate + Ammonium + Dihydrolipolprotein  (cytosol)
   Genes: WP_085173882.1 or WP_085176879.1

Glucan Metabolism
1. Glucan hydrolysis by beta-1,4- and beta-1,3 glucosidase (GLS)
   3 H2O + Beta-1,3/1,4-glucan (Barley, n=4, Glc beta1->3,4 Glc) => 4 D-Glucose  (cytosol)
   Genes: WP_085174607.1
2. Glucan hydrolysis by beta-1,4- and beta-1,3 glucosidase (GLS2)
   5 H2O + Beta-1,3/1,4-glucan (Barley, n=6, Glc beta1->3,4 Glc) => 6 D-Glucose  (cytosol)
   Genes: WP_085174607.1

Glycogen Metabolism
1. Glycogen hydrolysis by samylases (GLYCOe)
   1124 H2O + Glycogen (n=1500 repeat units) (glc alpha 1,4/6 glc) => 750 D-Glucose + 375 Maltose  (extracellular space)
   Genes: WP_085177881.1

Calvin cycle/Pentose phosphate pathway
1. Glyoxalase I; Ni-dependent (GLYOX_1), EC 4.4.1.5
   (R)-S-Lactoylglutathione <=> Reduced glutathione + Methylglyoxal  (cytosol)

Glutathione metabolism
1. Glutathione peridoxase (GTHPi), EC 1.11.1.9
   2 Reduced glutathione + Hydrogen peroxide => Oxidized glutathione + 2 H2O  (cytosol)
   Genes: WP_085175037.1

Tyrosine metabolism
1. 2-hydroxyhepta-2,4-diene-1,7-dioate isomerase (HHDDI)
   2-Hydroxyhepta-2-4-dienedioate <=> 2-Oxohept-3-ene-1,7-dioate  (cytosol)
   Genes: ACZ02S_RS10085 or WP_085175508.1
2. 2-oxo-hept-3-ene-1,7-dioate hydratase (OHEDH), EC 4.2.1.-
   H2O + 2-Oxohept-3-ene-1,7-dioate => 2,4-Dihydroxyhept-2-enedioate  (cytosol)
   Genes: ACZ02S_RS26355

Terpenoid backbone biosynthesis
1. Hydroxymethylglutaryl-CoA lyase (HMGL), EC 4.1.3.4
   Hydroxymethylglutaryl CoA => Acetoacetate + Acetyl-CoA  (cytosol)
   Genes: WP_085171612.1

ICIT transport
1. Isocitrate transport inout via proton symport (ICITt2)
   H+ [extracellular space] + Isocitrate [extracellular space] <=> H+ [cytosol] + Isocitrate [cytosol]
   Genes: WP_085172353.1

Channel-type facilitator
1. Potassium transport out via proton antiport (Kt3r)
   Potassium [cytosol] + H+ [extracellular space] => H+ [cytosol] + Potassium [extracellular space]
   Genes: WP_024446162.1 or WP_024446163.1 or WP_024446164.1
2. Nitrite transport, extracellular (NARK)
   Nitrite [cytosol] => Nitrite [extracellular space]
   Genes: WP_085172548.1

Laminarine Metabolism
1. Laminaribiase (LMN2)
   H2O + Laminaribiose => 2 D-Glucose  (cytosol)
   Genes: WP_085174607.1

Fructose and mannose metabolism
1. Mannose 1 phosphate guanylyltransferase (MAN1PT), EC 2.7.7.13
   GTP + H+ + D-Mannose 1-phosphate => GDP-D-mannose + Diphosphate  (cytosol)
   Genes: WP_024448535.1 or WP_085173059.1
2. D sorbitol dehydrogenase  D fructose producing (SBTD_D2), EC 1.1.1.15
   NAD+ + D-Sorbitol => D-Fructose + H+ + NADH  (cytosol)
   Genes: WP_024447270.1 or ACZ02S_RS30040 or WP_085176844.1

Inositol phosphate metabolism
1. Myo Inositol 1 phosphate synthase (MI1PS), EC 5.5.1.4
   D-Glucose 6-phosphate => 1D-myo-Inositol 1-phosphate  (cytosol)
   Genes: ACZ02S_RS31065

1 2 Propanediol Catabolism
1. Methylmalonate-semialdehyde dehydrogenase (propanol) (MMSAD2), EC 1.2.1.87
   CoA + NAD+ + Propanal <=> H+ + NADH + Propanoyl-CoA  (cytosol)
   Genes: WP_085172904.1

Inositol Metabolism
1. Methylmalonate-semialdehyde dehydrogenase (malonic semialdehyde) (MMSAD3), EC 1.2.1.27
   CoA + Malonate semialdehyde + NAD+ => Acetyl-CoA + CO2 + NADH  (cytosol)
   Genes: WP_085172904.1 or WP_085176663.1

Mannitol Metabolism
1. Mannitol dehydrogenase (fructose) (MNLDH2), EC 1.1.1.67
   NAD+ + D-Mannitol => D-Fructose + H+ + NADH  (cytosol)
   Genes: WP_085176844.1
2. Mannitol dehydrogenase (MNLDHr), EC 1.1.1.255
   NAD+ + D-Mannitol <=> H+ + D-Mannose + NADH  (cytosol)
   Genes: WP_085176844.1

Sugar Metabolism
1. MOTS
   Maltoheptaose => Maltooligosyltrehalose  (cytosol)
   Genes: WP_085175656.1
2. MOTH
   H2O + Maltooligosyltrehalose => Maltopentaose + Trehalose  (cytosol)
   Genes: WP_085175658.1

Energy Metabolism
1. NADH dehydrogenase (NADHDH)
   3 H+ [cytosol] + NADH [cytosol] + Ubiquinone [cytosol] => NAD+ [cytosol] + 2 H+ [extracellular space] + Ubiquinol [cytosol]
   Genes: WP_085178363.1
2. Succinate dehydrogenase cytochrome b (SUCD3)
   FADH2 + Ubiquinone => FAD + Ubiquinol  (cytosol)
   Genes: ACZ02S_RS06495

NAD Metabolism
1. Nicotinate-mononucleotide adenylyltransferase (NADS2), EC 6.3.5.1
   ATP + Deamino-NAD+ + L-Glutamine + H2O => AMP + L-Glutamate + H+ + NAD+ + Diphosphate  (cytosol)
   Genes: WP_085176729.1
2. Nicotinamide ribonucleotide phosphohydrolase (NMNHYD), EC 3.1.3.5
   H2O + NMN => Phosphate + N Ribosylnicotinamide C11H15N2O5  (cytosol)

Nicotinate and nicotinamide metabolism
1. NAPRTase (NAPRT), EC 2.4.2.11
   H+ + Nicotinate + 5-Phospho-alpha-D-ribose 1-diphosphate => Nicotinate D-ribonucleotide + Diphosphate  (cytosol)
   Genes: WP_085177877.1

Other
1. Ammomnium proton dissociation (NH3c)
   H+ + Ammonia <=> Ammonium  (cytosol)
   Genes: none (spontaneous)

Biomass and maintenance functions
1. Nucleoside-triphosphatase (ATP) (NTP1), EC 3.6.4.9
   ATP + H2O => ADP + H+ + Phosphate  (cytosol)
   Genes: dnaK or WP_085173773.1 or WP_085177917.1
2. ATP maintenance requirement (ATPM), EC 3.6.1.15, 3.6.1.3, 3.6.1.5
   ATP + H2O => ADP + H+ + Phosphate  (cytosol)
   Genes: none (spontaneous)

Photorespiration/Glyoxylate Degredation
1. Oxalate decarboxylase (OXADC), EC 4.1.1.2
   H+ + Oxalate => CO2 + Formate  (cytosol)
   Genes: WP_085171749.1

Gluconeogenesis
1. Pyruvate dehydrogenase (lipoamide) (PDHa), EC 1.2.4.1
   H+ + Pyruvate + Lipoamide => CO2 + S-Acetyldihydrolipoamide  (cytosol)
   Genes: WP_024449177.1 or lpdA or WP_085177103.1 or (WP_085176455.1 and WP_085176537.1)
2. Pyruvate dehydrogenase (dihydrolipoamide) reversible (PDHbr), EC 2.3.1.12
   CoA + S-Acetyldihydrolipoamide <=> Acetyl-CoA + Dihydrolipoamide  (cytosol)

Respiration
1. Polyphosphate kinase (PPK2r)
   ATP + Diphosphate => ADP + Inorganic triphosphate  (cytosol)
   Genes: ACZ02S_RS03355 or WP_024449121.1
2. Polyphosphate kinase (PPKr)
   ATP + Phosphate => ADP + Diphosphate  (cytosol)
   Genes: ACZ02S_RS03355

CoA Biosynthesis
1. 4'-Phosphopantothenate:L-cysteine ligase (PPNCL3), EC 6.3.2.5
   D-4'-Phosphopantothenate + ATP + L-Cysteine => N-((R)-4-Phosphopantothenoyl)-L-cysteine + AMP + H+ + Diphosphate  (cytosol)
   Genes: coaBC

Vitamin B6 metabolism
1. Pyridoxine oxidase (PYDXNO), EC 1.4.3.5
   O2 + Pyridoxine => Hydrogen peroxide + Pyridoxal  (cytosol)
   Genes: pdxH or WP_085173112.1

Pyridoxine Metabolism
1. Pyridoxal oxidase (PYDXO), EC 1.4.3.5
   2 Hydrogen peroxide + Pyridoxamine => 2 H2O + Ammonium + 0.5 O2 + Pyridoxal  (cytosol)
   Genes: pdxH

Nucleotides
1. Sulfate adenylyltransferase (SADT), EC 2.7.7.4
   ATP + H+ + Sulfate => Adenosine 5'-phosphosulfate + Diphosphate  (cytosol)
   Genes: WP_024449241.1 and cysD

Secondary transporters
1. D sorbitol transport in via proton symport (SBTt2)
   H+ [extracellular space] + D-Sorbitol [extracellular space] => H+ [cytosol] + D-Sorbitol [cytosol]

Cofactor Metabolism
1. SHCHCS
   Isochorismate + Succinic semialdehyde => 2-Succinyl-6-hydroxy-2,4-cyclohexadiene-1-carboxylate + Pyruvate  (cytosol)
   Genes: WP_085173557.1
2. SHCHF2
   Fe2+ + Sirohydrochlorin 2 => 2 H+ + Siroheme  (cytosol)
   Genes: WP_085176891.1

Oxidoreduction of electron transfer metabolites
1. Succinyl-coA reductase (NADPH) (SSCOARy), EC 1.2.1.76
   H+ + NADPH + Succinyl-CoA <=> CoA + NADP+ + Succinic semialdehyde  (cytosol)
   Genes: WP_085176157.1

Cofactor and Prosthetic Group Metabolism
1. Hydrogen peroxide reductase (thioredoxin) (THIORDXi), EC 1.11.1.16
   Hydrogen peroxide + Reduced thioredoxin => 2 H2O + Oxidized thioredoxin  (cytosol)
   Genes: WP_085175037.1 or (trxA and WP_024448342.1) or (ACZ02S_RS18310 and trxA) or (ACZ02S_RS28170 and WP_024448342.1) or (WP_024448342.1 and trxA)

ATP-driven transport
1. L-threonine transport via ABC system (THRabc)
   ATP [cytosol] + H2O [cytosol] + L-Threonine [extracellular space] => ADP [cytosol] + H+ [cytosol] + Phosphate [cytosol] + L-Threonine [cytosol]
   Genes: ACZ02S_RS25510 and WP_085175406.1 and WP_085175562.1 and WP_085175564.1 and WP_085175566.1

Tryptophan metabolism
1. Tryptophan transaminase (TRPTA), EC 2.6.1.27
   2-Oxoglutarate + L-Tryptophan <=> L-Glutamate + Indolepyruvate  (cytosol)
   Genes: WP_085173993.1 or yczR

UREA CYCLE
1. Urease (UREA), EC 3.5.1.5
   2 H+ + H2O + Urea => CO2 + 2 Ammonium  (cytosol)
   Genes: ACZ02S_RS15300 and ACZ02S_RS15305 and WP_085178054.1

Aromatic Compounds Degradation, Toluene Pathway
1. Toluene monooxygenase  pWW0 (XMO), EC 1.14.13, 1.14.13.
   H+ + NADH + O2 + Toluene => H2O + NAD+ + Benzyl alcohol  (cytosol)
   Genes: WP_085171894.1 and WP_085177520.1

Xylan Metabolism
1. Exo-xylosidase (XYLOS2)
   2 H2O + Xylotriose <=> 3 D-Xylose  (cytosol)
   Genes: WP_085174607.1
2. Exo-xylosidase (XYLOS3)
   H2O + Xylobiose <=> 2 D-Xylose  (cytosol)
   Genes: WP_085174607.1